Thiamine diphosphate biosynthesis in Streptococcus minor

Class: Cofactor biosynthesis. Proteins placed by automatic annotation (unreviewed entries).

Member: tRNA uracil 4-sulfurtransferase (EC 2.8.1.4). Genes: thiI (EII38_00685, A0A3P1VDP9)
  [ThiI sulfur-carrier protein]-S-sulfanyl-L-cysteine + a uridine in tRNA + 2 reduced [2Fe-2S]-[ferredoxin] + ATP + H(+) = [ThiI sulfur-carrier protein]-L-cysteine + a 4-thiouridine in tRNA + 2 oxidized [2Fe-2S]-[ferredoxin] + AMP + diphosphate [RHEA:24176]
  [ThiS sulfur-carrier protein]-C-terminal Gly-Gly-AMP + S-sulfanyl-L-cysteinyl-[cysteine desulfurase] + AH2 = [ThiS sulfur-carrier protein]-C-terminal-Gly-aminoethanethioate + L-cysteinyl-[cysteine desulfurase] + A + AMP + 2 H(+) [RHEA:43340]
